One subsystem of AGORA2 Anaerostipes hadrus ERR2221197, a genome-scale metabolic model of Anaerostipes hadrus ERR2221197, version 2.01: 5 reactions and 5 genes.

1. fumarate reductase, EC 1.3.99.1
   2-Demethylmenaquinol 8 + Fumarate -> 2-Demethylmenaquinone 8 + Succinate  (cytosol)

2. fumarate reductase, EC 1.3.99.1
   Fumarate + Ubiquinol-8 -> Ubiquinone-8 + Succinate  (cytosol)

3. Fumarase, EC 4.2.1.2
   Fumarate + H2O <-> L-malate  (cytosol)
   Genes: ERR2221197.contigs.RAST.CDS.324 or ERR2221197.contigs.RAST.CDS.323

4. Oxaloacetate synthase, reversible, EC 2.3.3.1, 2.3.3.3, 4.1.3.7
   Citrate + CoA + H+ <-> Acetyl-CoA + H2O + Oxaloacetate  (cytosol)
   Genes: ERR2221197.contigs.RAST.CDS.574 or ERR2221197.contigs.RAST.CDS.2526

5. phosphoenolpyruvate carboxykinase, EC 4.1.1.49
   ATP + Oxaloacetate <-> ADP + CO2 + Phosphoenolpyruvate  (cytosol)
   Genes: ERR2221197.contigs.RAST.CDS.71

Genes: ERR2221197.contigs.RAST.CDS.324, ERR2221197.contigs.RAST.CDS.323, ERR2221197.contigs.RAST.CDS.574, ERR2221197.contigs.RAST.CDS.2526, ERR2221197.contigs.RAST.CDS.71

Subsystem: Citric acid cycle